Threonine biosynthesis in Caldinitratiruptor microaerophilus JCM 16183

Genome GCF_025999835.1 (Clostridia); 2 of 3 orthologous groups present.

- ThrB, Homoserine kinase (COG0083; EC 2.7.1.39): caldi_RS09475 (WP_264841532.1, 309 aa)
  L-homoserine + ATP = O-phospho-L-homoserine + ADP + H(+)
- ThrC, Threonine synthase (COG0498; EC 4.2.3.1): caldi_RS09480 (WP_264841533.1, 347 aa), caldi_RS09765 (WP_264841582.1, 377 aa), caldi_RS17170 (WP_264842959.1, 409 aa)
  O-phospho-L-homoserine + H2O = L-threonine + phosphate
Not found in this genome: SrkA (COG2334)
